Glycerolipid metabolism - Sinorhizobium prairiense
KEGG pathway spre00561
Organism: Sinorhizobium prairiense (Prokaryotes > Bacteria > Alphaproteobacteria > Sinorhizobium)
Derived from the reference map by orthology, which does not show that the pathway is active here.
Only part of this genome's gene assignments is listed here.
Class: Metabolism > Lipid metabolism

## Reactions
  Glycerol => sn-Glycerol 3-phosphate. ATP + Glycerol <=> ADP + sn-Glycerol 3-phosphate (R00847, EC 2.7.1.30). Catalysed by glycerol kinase: glpK (N0Q91_23670).
  Acyl-[acyl-carrier protein] => Acyl phosphate. Acyl-[acyl-carrier protein] + Orthophosphate <=> Acyl phosphate + Acyl-carrier protein (R12240, EC 2.3.1.274). Catalysed by phosphate acyltransferase: plsX (N0Q91_11835).
